One subsystem of AGORA2 Methylobacterium mesophilicum SR1 6 6, a genome-scale metabolic model of Methylobacterium mesophilicum SR1 6 6, version 2.01: 31 reactions and 34 genes.
Reactions are grouped by the subsystem they have in other AGORA2 strains.

- chorismate + L-glutamine -> 4-amino-4-deoxychorismate + L-glutamate in the cytoplasm. 4-amino-4-deoxychorismate synthase (EC 2.6.1.85), encoded by 908290.3.5105_21.peg or 908290.3.5106_22.peg.
- 4-amino-4-deoxychorismate -> 4-Aminobenzoate + H+ + Pyruvate in the cytoplasm. 4-aminobenzoate synthase (EC 4.1.3.38), encoded by 908290.3.5104.peg.
- 2-Amino-4-hydroxy-6-hydroxymethyl-7,8-dihydropteridine + 4-Aminobenzoate -> Dihydropteroate + H2O in the cytoplasm. dihydropteroate synthase (EC 2.5.1.15), encoded by g.32388.CDS.425.
- ATP + Dihydropteroate + L-glutamate -> ADP + 7,8-Dihydrofolate + H+ + phosphate in the cytoplasm. dihydrofolate synthase (EC 6.3.2.12), encoded by 908290.3.1093_11_19.peg.
- 7,8-Dihydrofolate + NADP+ <-> Folate + NADPH in the cytoplasm. dihydrofolate reductase (EC 1.5.1.3), encoded by g.32388.CDS.3702 or g.32388.CDS.4469 or g.32388.CDS.3990 or g.32388.CDS.2085.
- 7,8-Dihydrofolate + H+ + NADPH <-> NADP+ + 5,6,7,8-Tetrahydrofolate in the cytoplasm. Dihydrofolate Reductase (EC 1.5.1.3), encoded by 908290.3.2662_12.peg or 908290.3.3121_12.peg or 908290.3.4727_12.peg.
- ATP + 4 L-glutamate + 5,6,7,8-Tetrahydrofolate -> pentaglutamyl folate (THF) + ADP + 3 H2O + H+ + phosphate in the cytoplasm. Folylpolyglutamate Synthetase (EC 6.3.2.17), encoded by 908290.3.peg.1093.
- ATP + L-glutamate + 5,6,7,8-Tetrahydrofolate -> ADP + H+ + phosphate + Tetrahydrofolyl-[Glu](2) in the cytoplasm. TetrahydrofolateL-glutamate gamma-ligase (ADP-forming) (EC 6.3.2.17), encoded by 908290.3.1093_11_19.peg.
- ATP + Formate + 5,6,7,8-Tetrahydrofolate -> 10-Formyltetrahydrofolate + ADP + phosphate in the cytoplasm. Formate-Tetrahydrofolate Ligase (EC 6.3.2.17), encoded by g.32388.CDS.3170.
- 10-Formyltetrahydrofolate + ATP + 4 L-glutamate -> 10-formyltetrahydrofolate-[Glu](5) + ADP + 3 H2O + H+ + phosphate in the cytoplasm. Folylpolyglutamate Synthetase (10Fthf) (EC 6.3.2.17), encoded by g.32388.CDS.1815 and g.32388.CDS.1815.
- H2O + 5,10-Methenyltetrahydrofolate <-> 10-Formyltetrahydrofolate + H+ in the cytoplasm. Methenyltetrahydrofolate Cyclohydrolase (EC 3.5.4.9), encoded by g.32388.CDS.3170 or (unknown gene and g.32388.CDS.5541) or g.32388.CDS.4247.
- 5-Formiminotetrahydrofolate + L-glutamate <-> N-Formimidoyl-L-glutamate + H+ + 5,6,7,8-Tetrahydrofolate in the cytoplasm. Glutamate formiminotransferase (EC 2.1.2.5) @ Glutamate formyltransferase, encoded by g.32388.CDS.3349 or g.32388.CDS.1615 or g.32388.CDS.315.
- Glycine + NAD+ + 5,6,7,8-Tetrahydrofolate -> CO2 + 5,10-Methylenetetrahydrofolate + NADH + Ammonium in the cytoplasm. Glycine Cleavage System (EC 2.1.2.10), encoded by g.32388.CDS.979.
- 5-Methyltetrahydrofolate + NADP+ <-> 2 H+ + 5,10-Methylenetetrahydrofolate + NADPH in the cytoplasm. methylenetetrahydrofolate reductase NADPH2 (EC 1.5.1.20), encoded by g.32388.CDS.4579.
- 5,10-Methylenetetrahydrofolate + NADP+ <-> 5,10-Methenyltetrahydrofolate + NADPH in the cytoplasm. Methylenetetrahydrofolate Dehydrogenase (NADP) (EC 1.5.1.5), encoded by unknown gene and g.32388.CDS.5541.
- 5-formyltetrahydrofolate(2-) + H+ <-> H2O + 5,10-Methenyltetrahydrofolate in the cytoplasm. aminomethyltransferase, encoded by g.32388.CDS.979.
- 4-Aminobenzoate + 6-hydroxymethyl-dihydropterin pyrophosphate -> Dihydropteroate + Diphosphate in the cytoplasm. dihydropteroate synthase (EC 2.5.1.15), encoded by 908290.3.peg.198.
- 2-Amino-4-hydroxy-6-hydroxymethyl-7,8-dihydropteridine diphosphate + 4-Aminobenzoate -> Dihydropteroate + Diphosphate in the cytoplasm. dihydropteroate synthase (EC 2.5.1.15), encoded by 908290.3.198.peg.
- 7,8-dihydroneopterin 3-triphosphate(4-) + 3 H2O -> Dihydroneopterin + 2 H+ + 3 phosphate in the cytoplasm. alkaline phosphatase (Dihydroneopterin) (EC 3.1.3.1), encoded by g.32388.CDS.5781.
- Dihydroneopterin -> 2-Amino-4-hydroxy-6-hydroxymethyl-7,8-dihydropteridine + glycolaldehyde in the cytoplasm. dihydroneopterin aldolase (EC 4.1.2.25), encoded by 908290.3.199_7.peg.
- 2-Amino-4-hydroxy-6-hydroxymethyl-7,8-dihydropteridine + ATP -> 2-Amino-4-hydroxy-6-hydroxymethyl-7,8-dihydropteridine diphosphate + AMP + H+ in the cytoplasm. 2-amino-4-hydroxy-6-hydroxymethyldihydropteridine diphosphokinase (EC 2.7.6.3), encoded by 908290.3.200.peg.
- Dihydroneopterin -> 6-hydroxymethyl dihydropterin + glycolaldehyde in the cytoplasm. dihydroneopterin aldolase (EC 4.1.2.25), encoded by 908290.3.peg.199.
- 6-hydroxymethyl dihydropterin + ATP -> 6-hydroxymethyl-dihydropterin pyrophosphate + AMP + H+ in the cytoplasm. 6-hydroxymethyl-dihydropterin pyrophosphokinase (EC 2.7.6.3), encoded by 908290.3.peg.200.
- meso-2,6-Diaminoheptanedioate + H2O + NADP+ <-> H+ + L-2-Amino-6-oxopimelate + NADPH + Ammonium in the cytoplasm. Meso-diaminopimelate D-dehydrogenase (EC 1.4.1.16), encoded by 908290.3.2973.peg.
- 7,8-dihydroneopterin 3-triphosphate(4-) + H2O -> Dihydroneopterin monophosphate + H+ + Diphosphate in the cytoplasm. Dihydroneopterin triphosphate pyrophosphatase (EC 3.6.1.-), no gene assigned.
- Dihydroneopterin monophosphate + H2O -> Dihydroneopterin + phosphate in the cytoplasm. Dihydroneopterin monophosphate dephosphorylase (EC 3.6.1.-), no gene assigned.
- 5-formyltetrahydrofolate(2-) + ATP -> ADP + 5,10-Methenyltetrahydrofolate + phosphate in the cytoplasm. 5-Formethyltetrahydrofolate Cyclo-Ligase (EC 6.3.3.2), encoded by g.32388.CDS.489 or g.32388.CDS.2050.
- GTP + H2O -> Formamidopyrimidine nucleoside triphosphate in the cytoplasm. GTP 7, 8-8, 9-Dihydrolase (EC 3.5.4.16), encoded by g.32388.CDS.3720 or g.32388.CDS.671.
- Formamidopyrimidine nucleoside triphosphate + H2O -> 2,5-Diaminopyrimidine nucleoside triphosphate + Formate + H+ in the cytoplasm. Formamidopyrimidine Nucleoside Triphosphate 7, 8-8, 9-Dihydrolase (EC 3.5.4.16), encoded by g.32388.CDS.3720 or g.32388.CDS.671.
- 2,5-Diaminopyrimidine nucleoside triphosphate -> 2,5-Diamino-6-(5-triphosphoryl-3,4-trihydroxy-2-oxopentyl)- amino-4-oxopyrimidine in the cytoplasm. GTP 7, 8-8, 9-Dihydrolase (EC 3.5.4.16), encoded by g.32388.CDS.3720 or g.32388.CDS.671.
- 7,8-dihydroneopterin 3-triphosphate(4-) + H2O -> 2,5-Diamino-6-(5-triphosphoryl-3,4-trihydroxy-2-oxopentyl)- amino-4-oxopyrimidine in the cytoplasm. 2-Amino-4-Hydroxy-6- (Erythro-1, 2, 3-Trihydroxypropyl) Dihydropteridine Triphosphate 7, 8-8, 9-Dihydrolase (EC 3.5.4.16), encoded by g.32388.CDS.3720 or g.32388.CDS.671.

Genes: 908290.3.5104.peg, 908290.3.5105_21.peg, 908290.3.5106_22.peg, g.32388.CDS.5781, 908290.3.2973.peg, g.32388.CDS.3702, g.32388.CDS.4469, g.32388.CDS.3990, g.32388.CDS.2085, 908290.3.2662_12.peg, 908290.3.3121_12.peg, 908290.3.4727_12.peg, 908290.3.1093_11_19.peg, 908290.3.199_7.peg, 908290.3.peg.199, g.32388.CDS.425, 908290.3.peg.198, 908290.3.198.peg, g.32388.CDS.979, 908290.3.peg.1093, g.32388.CDS.1815, g.32388.CDS.489, g.32388.CDS.2050, g.32388.CDS.3170, g.32388.CDS.3349, g.32388.CDS.1615, g.32388.CDS.315, 908290.3.200.peg, 908290.3.peg.200, g.32388.CDS.4579, g.32388.CDS.5541, g.32388.CDS.4247, g.32388.CDS.3720, g.32388.CDS.671

Subsystem: Folate metabolism